Fatty acid biosynthesis in Acidithiobacillus caldus ATCC 51756

Class: Lipid metabolism. Proteins placed by automatic annotation (unreviewed entries).

Member: enoyl-[acyl-carrier-protein] reductase (NADH) (EC 1.3.1.9). Genes: Acaty_c2284 (A0A060A1X5)
  a 2,3-saturated acyl-[ACP] + NAD(+) = a (2E)-enoyl-[ACP] + NADH + H(+) [RHEA:10240]
Member: beta-ketoacyl-[acyl-carrier-protein] synthase III (EC 2.3.1.180). Genes: fabH (Acaty_c0999, A0A059ZY92)
  malonyl-[ACP] + acetyl-CoA + H(+) = 3-oxobutanoyl-[ACP] + CO2 + CoA [RHEA:12080]
Member: 3-oxoacyl-[acyl-carrier-protein] reductase (EC 1.1.1.100). Genes: Acaty_c1001 (A0A059ZPM2)
  a (3R)-hydroxyacyl-[ACP] + NADP(+) = a 3-oxoacyl-[ACP] + NADPH + H(+) [RHEA:17397]
Other members. Genes: acpP (Acaty_c1002, A0A059ZTD7), Acaty_c1003 (A0A059ZY03), Acaty_c2724 (A0A060A376)
